# D-Amino acid metabolism - Merops nubicus (carmine bee-eater)
KEGG pathway mnb00470
Organism: Merops nubicus (carmine bee-eater) (Eukaryotes > Animals > Birds > other Telluraves)
Derived from the reference map by orthology, which does not show that the pathway is active here.
Class: Metabolism > Metabolism of other amino acids

## Reactions
cis-4-Hydroxy-D-proline => 1-Pyrroline-4-hydroxy-2-carboxylate. cis-4-Hydroxy-D-proline + Oxygen <=> 1-Pyrroline-4-hydroxy-2-carboxylate + Hydrogen peroxide (R04221, EC 1.4.3.3). Catalysed by D-amino-acid oxidase: DAO (103776169).
D-Ornithine => 5-Amino-2-oxopentanoic acid. D-Ornithine + H2O + Oxygen <=> 5-Amino-2-oxopentanoic acid + Ammonia + Hydrogen peroxide (R02457, EC 1.4.3.3). Catalysed by D-amino-acid oxidase: DAO.
D-Arginine => 5-Guanidino-2-oxopentanoate. D-Arginine + H2O + Oxygen <=> 5-Guanidino-2-oxopentanoate + Ammonia + Hydrogen peroxide (R02923, EC 1.4.3.3). Catalysed by D-amino-acid oxidase: DAO.
D-Aspartate => Oxaloacetate. D-Aspartate + H2O + Oxygen <=> Oxaloacetate + Ammonia + Hydrogen peroxide (R00359, EC 1.4.3.1). Catalysed by D-aspartate oxidase: DDO (103770251).
D-Glutamine => D-Glutamate. D-Glutamine + H2O <=> D-Glutamate + Ammonia (R01579, EC 3.5.1.2). Catalysed by glutaminase: 103770200.
D-Glutamate => 5-Oxo-D-proline. D-Glutamate <=> 5-Oxo-D-proline + H2O (R01583, EC 4.2.1.48). Catalysed by D-glutamate cyclase: DGLUCY (103769010).
L-Serine <=> D-Serine (R00589, EC 5.1.1.18). Catalysed by serine racemase: 103774951.
D-Proline => 1-Pyrroline-2-carboxylate. D-Proline + Oxygen <=> 1-Pyrroline-2-carboxylate + Hydrogen peroxide (R02894, EC 1.4.3.3). Catalysed by D-amino-acid oxidase: DAO.
